Cell cycle organisation > DNA replication > elongation > DNA-tracking platform
Miscanthus sinensis, MapMan bin assignment (PLAZA 5.0)

Identifier: 13.2.3.4
Parent bin: Cell cycle organisation > DNA replication > elongation
Child terms with annotated genes: Cell cycle organisation > DNA replication > elongation > DNA-tracking platform > sliding clamp protein (PCNA) (5); Cell cycle organisation > DNA replication > elongation > DNA-tracking platform > PCNA sliding clamp loader complex (12)

Cell cycle organisation > DNA replication > elongation > DNA-tracking platform > sliding clamp protein (PCNA) (5):
- Misin15G047900
- Misin07G513400
- Misin07G532000
- Misin08G316200
- MisinT350600

Cell cycle organisation > DNA replication > elongation > DNA-tracking platform > PCNA sliding clamp loader complex (12):
Misin02G458400, Misin11G195100, Misin10G135200, Misin01G053700, Misin07G508900, Misin08G293000, Misin14G059300, Misin01G464800, Misin12G189200, Misin09G159600, Misin02G038700, Misin15G061900
